# Cellular respiration > glycolysis > methylglyoxal degradation > lactoyl-glutathione lyase (GLX1)

Organism: Quercus lobata
Source: MapMan bin assignment (PLAZA 5.0)

Genes assigned to this bin (8):
- QL01p015669
- LOC115992791 (lactoylglutathione lyase GLX1-like)
- LOC115971536 (probable lactoylglutathione lyase, chloroplastic)
- LOC115975677 (probable lactoylglutathione lyase, chloroplastic)
- QL08p009590
- LOC115975665 (probable lactoylglutathione lyase, chloroplastic)
- LOC115992395 (lactoylglutathione lyase GLX1)
- QL05p052052

Identifier: 2.1.2.1
Parent bin: Cellular respiration > glycolysis > methylglyoxal degradation
